A KEGG organism pathway
Organism: Neorhizobium galegae bv. officinalis bv. officinalis HAMBI 1141 (Prokaryotes > Bacteria > Alphaproteobacteria > Neorhizobium)
Projected from a reference pathway through KEGG orthologs, so not all of it need apply to this organism.

Reaction sequence 1:
Step 1: D-Galactonate => 2-Dehydro-3-deoxy-D-galactonate. D-Galactonate <=> 2-Dehydro-3-deoxy-D-galactonate + H2O (R03033, EC 4.2.1.6). Catalysed by galactonate dehydratase: RG1141_PA10340, RG1141_PA04350, RG1141_CH28830, RG1141_CH28890, RG1141_CH22940, RG1141_PA04130.
Step 2: 2-Dehydro-3-deoxy-D-galactonate => 2-Dehydro-3-deoxy-6-phospho-D-galactonate. ATP + 2-Dehydro-3-deoxy-D-galactonate <=> ADP + 2-Dehydro-3-deoxy-6-phospho-D-galactonate (R03387, EC 2.7.1.58). Catalysed by 2-dehydro-3-deoxygalactonokinase: RG1141_CH22730, RG1141_CH22740.
Step 3: 2-Dehydro-3-deoxy-6-phospho-D-galactonate => D-Glyceraldehyde 3-phosphate. 2-Dehydro-3-deoxy-6-phospho-D-galactonate <=> Pyruvate + D-Glyceraldehyde 3-phosphate (R01064, EC 4.1.2.21). Catalysed by 2-dehydro-3-deoxyphosphogalactonate aldolase: RG1141_CH22750.
Step 4: D-Glyceraldehyde 3-phosphate => 3-Phospho-D-glyceroyl phosphate. D-Glyceraldehyde 3-phosphate + Orthophosphate + NAD+ <=> 3-Phospho-D-glyceroyl phosphate + NADH + H+ (R01061, EC 1.2.1.12). Catalysed by glyceraldehyde 3-phosphate dehydrogenase (phosphorylating): RG1141_CH29460.
Step 5: 3-Phospho-D-glyceroyl phosphate => 3-Phospho-D-glycerate. ATP + 3-Phospho-D-glycerate <=> ADP + 3-Phospho-D-glyceroyl phosphate (R01512, EC 2.7.2.3). Catalysed by phosphoglycerate kinase: RG1141_CH29500.

Reaction sequence 2 (genes listed for only part of it):
Step 1: D-Galactose <=> alpha-D-Galactose (R10619, EC 5.1.3.3). Catalysed by aldose 1-epimerase: RG1141_CH22920, RG1141_CH37140.
Step 2: alpha-D-Galactose => alpha-D-Galactose 1-phosphate. Reaction R01092. No gene is listed for this step.
Step 3: alpha-D-Galactose 1-phosphate + UDP-glucose <=> UDP-alpha-D-galactose + D-Glucose 1-phosphate. Reaction R00955. No gene is listed for this step.
Step 4: UDP-alpha-D-galactose <=> UDP-glucose. UDP-glucose <=> UDP-alpha-D-galactose (R00291, EC 5.1.3.2). Catalysed by UDP-glucose 4-epimerase: exoB (RG1141_CH28070), RG1141_PA05450.

Further reactions:
  D-Tagatose 1,6-bisphosphate <=> Glycerone phosphate + D-Glyceraldehyde 3-phosphate (R01069, EC 4.1.2.40). Catalysed by tagatose 1,6-diphosphate aldolase: RG1141_PA11240.
  D-Galactose => D-Galactono-1,4-lactone. D-Galactose + NAD+ <=> D-Galactono-1,4-lactone + NADH + H+ (R01094, EC 1.1.1.48). Catalysed by D-galactose 1-dehydrogenase: RG1141_CH22060; galactose dehydrogenase: RG1141_CH19850.
  D-Galactose => D-Galactono-1,4-lactone. D-Galactose + NADP+ <=> D-Galactono-1,4-lactone + NADPH + H+ (R01097, EC 1.1.1.120, 1.1.1.48). Catalysed by D-galactose 1-dehydrogenase: RG1141_CH22060; galactose dehydrogenase: RG1141_CH19850.
  Lactose => alpha-D-Glucose + D-Galactose. Lactose + H2O <=> alpha-D-Glucose + D-Galactose (R01678, EC 3.2.1.23). Catalysed by beta-galactosidase: bgaB (RG1141_PA03590).
  alpha-D-Glucose <=> alpha-D-Glucose 6-phosphate. ATP + alpha-D-Glucose <=> ADP + alpha-D-Glucose 6-phosphate (R01786, EC 2.7.1.2). Catalysed by glucokinase: RG1141_CH43040.
  Galactan => D-Galactose. Galactan + H2O <=> D-Galactose + Galactan (R01105, EC 3.2.1.23). Catalysed by beta-galactosidase: bgaB.
  alpha-D-Galactosyl-(1->3)-1D-myo-inositol <=> D-Galactose + myo-Inositol. alpha-D-Galactosyl-(1->3)-1D-myo-inositol + H2O <=> myo-Inositol + D-Galactose (R01194, EC 3.2.1.22). Catalysed by alpha-galactosidase: RG1141_PA14650, RG1141_PA14700.
  Raffinose => Sucrose. Raffinose + H2O <=> D-Galactose + Sucrose (R01103, EC 3.2.1.22). Catalysed by alpha-galactosidase: RG1141_PA14650, RG1141_PA14700.
  Sucrose => D-Glucose + D-Fructose. Sucrose + H2O <=> D-Fructose + D-Glucose (R00801, EC 3.2.1.10, 3.2.1.20). Catalysed by oligo-1,6-glucosidase: RG1141_PA01510; alpha-glucosidase: RG1141_CH02830, RG1141_CH26100.
  Melibiose => D-Galactose + D-Glucose. Melibiose + H2O <=> D-Galactose + D-Glucose (R01101, EC 3.2.1.22). Catalysed by alpha-galactosidase: RG1141_PA14650, RG1141_PA14700.
  Stachyose => D-Galactose + Raffinose. Stachyose + H2O <=> Raffinose + D-Galactose (R03634, EC 3.2.1.22). Catalysed by alpha-galactosidase: RG1141_PA14650, RG1141_PA14700.
  D-Gal alpha 1->6D-Gal alpha 1->6D-Glucose => Melibiose + D-Galactose. D-Gal alpha 1->6D-Gal alpha 1->6D-Glucose + H2O <=> D-Galactose + Melibiose (R05549, EC 3.2.1.22). Catalysed by alpha-galactosidase: RG1141_PA14650, RG1141_PA14700.
  D-Glucose 1-phosphate <=> UDP-glucose. UTP + D-Glucose 1-phosphate <=> Diphosphate + UDP-glucose (R00289, EC 2.7.7.9). Catalysed by UTP--glucose-1-phosphate uridylyltransferase: RG1141_CH30030, exoN (RG1141_CH33460).
  D-Glucose 1-phosphate <=> alpha-D-Glucose 6-phosphate (R00959, EC 5.4.2.2). Catalysed by phosphoglucomutase: RG1141_CH30470.
  3-beta-D-Galactosyl-sn-glycerol <=> Glycerol + D-Galactose. 3-beta-D-Galactosyl-sn-glycerol + H2O <=> D-Galactose + Glycerol (R01104, EC 3.2.1.22). Catalysed by alpha-galactosidase: RG1141_PA14650, RG1141_PA14700.
  Epimelibiose <=> D-Mannose + D-Galactose. Epimelibiose + H2O <=> D-Mannose + D-Galactose (R01329, EC 3.2.1.22). Catalysed by alpha-galactosidase: RG1141_PA14650, RG1141_PA14700.
  Melibiitol <=> D-Sorbitol + D-Galactose. Melibiitol + H2O <=> D-Sorbitol + D-Galactose (R02926, EC 3.2.1.22). Catalysed by alpha-galactosidase: RG1141_PA14650, RG1141_PA14700.

This pathway is Galactose metabolism - Neorhizobium galegae bv. officinalis bv. officinalis HAMBI 1141.
KEGG pathway ngl00052
Class: Metabolism > Carbohydrate metabolism

Modules complete in this genome:
  Galactonate degradation, De Ley-Doudoroff pathway, galactonate => glycerate-3P (M00552)
